# ADAM17
Organism: Equus caballus

Receptors in cell-cell communication lists:
1. CD9: listed by ConnectomeDB2025; inferred from the human pair; PMID 21365281
2. IL1R2: listed by ConnectomeDB2025; inferred from the human pair; PMID 22575642
3. IL6R: listed by ConnectomeDB2025; inferred from the human pair; PMID 22575642
4. ITGA5: listed by ConnectomeDB2025; inferred from the human pair; PMID 14970227
5. ITGA6: listed by ConnectomeDB2025; inferred from the human pair; PMID 23888051
6. ITGB1: listed by ConnectomeDB2025; inferred from the human pair; PMID 14970227, 23888051
7. TNFRSF1A: listed by ConnectomeDB2025; inferred from the human pair; PMID 28794434